Taurine and hypotaurine metabolism - Flavobacterium capsici
KEGG pathway fcj00430
Organism: Flavobacterium capsici (Prokaryotes > Bacteria > Bacteroidota > Flavobacterium)
Genes are placed on KEGG's reference pathway by orthology. The organism may not use every step.
Only part of this genome's gene assignments is listed here.
Class: Metabolism > Metabolism of other amino acids

[Reactions]
  Taurine => 5-L-Glutamyl-taurine. (5-L-Glutamyl)-peptide + Taurine <=> Peptide + 5-L-Glutamyl-taurine (R01687, EC 2.3.2.2). Catalysed by gamma-glutamyltranspeptidase / glutathione hydrolase: ggt (RN605_00920).
  L-Alanine <=> Pyruvate. L-Alanine + NAD+ + H2O <=> Pyruvate + Ammonia + NADH + H+ (R00396, EC 1.4.1.1). Catalysed by alanine dehydrogenase: RN605_05335, ald (RN605_11335).
